MapMan bin: Protein homeostasis > ubiquitin-proteasome system > ubiquitin-fold protein conjugation > ubiquitin conjugation (ubiquitylation) > ubiquitin-ligase E3 activities > RING-domain E3 ligase activities > RING-C2-class E3 ligase
Species: Chenopodium quinoa
Database: MapMan bin assignment (MapMan store resource 546)
Identifier: 19.2.2.1.4.3.1
Parent bin: Protein homeostasis > ubiquitin-proteasome system > ubiquitin-fold protein conjugation > ubiquitin conjugation (ubiquitylation) > ubiquitin-ligase E3 activities > RING-domain E3 ligase activities

Genes assigned to this bin (3):
- aur62008299-ra
- aur62014569-ra
- aur62031061-ra
